One subsystem of AGORA2 Enterococcus faecalis ERR1204022, a genome-scale metabolic model of Enterococcus faecalis ERR1204022, version 2.01: 8 reactions and 9 genes.

reaction | equation | compartment | EC | gene rule | PMID
acyl-carrier protein synthase | apoprotein + Coenzyme A => acyl carrier protein + proton + adenosine 3,5-bismonophosphate(4-) | cytosol | 2.7.8.7 | ERR1204022.contigs.RAST.CDS.1735 | -
2 dehydropantoate 2 reductase | 2-Dehydropantoate + proton + Nicotinamide adenine dinucleotide phosphate - reduced <=> Nicotinamide adenine dinucleotide phosphate + (R)-Pantoate | cytosol | 1.1.1.169 | ERR1204022.contigs.RAST.CDS.18 or ERR1204022.contigs.RAST.CDS.2437 or ERR1204022.contigs.RAST.CDS.1914 | -
Pantothenate Kinase | ATP + (R)-Pantothenate => D-4-Phosphopantothenate + ADP + proton | cytosol | 2.7.1.33 | ERR1204022.contigs.RAST.CDS.739 | -
Phosphopantothenate-Cysteine Ligase | D-4-Phosphopantothenate + ATP + L-cysteine => N-((R)-4-Phosphopantothenoyl)-L-cysteine + AMP + proton + Diphosphate | cytosol | 6.3.2.-, 6.3.2.5 | ERR1204022.contigs.RAST.CDS.2286 | -
Phosphopantothenoylcysteine Decarboxylase | N-((R)-4-Phosphopantothenoyl)-L-cysteine + proton => Carbon dioxide + Pantetheine 4-phosphate | cytosol | 4.1.1.36 | ERR1204022.contigs.RAST.CDS.2286 and ERR1204022.contigs.RAST.CDS.2285 | -
Phosphopantetheine Adenylyltransferase (Ec 2.7.7.3) | ATP + proton + Pantetheine 4-phosphate => Dephospho-CoA + Diphosphate | cytosol | - | ERR1204022.contigs.RAST.CDS.2431 | -
Dephospho Coenzyme A Kinase | ATP + Dephospho-CoA => ADP + Coenzyme A + proton | cytosol | 2.7.1.24 | ERR1204022.contigs.RAST.CDS.1705 | -
(R)-4-Phosphopantothenate:L-Cysteine Ligase Ec:6.3.2.5 | D-4-Phosphopantothenate + CTP + L-cysteine => N-((R)-4-Phosphopantothenoyl)-L-cysteine + CMP + proton + Diphosphate | cytosol | 6.3.2.5 | ERR1204022.contigs.RAST.CDS.2286 | -

Genes: ERR1204022.contigs.RAST.CDS.1735, ERR1204022.contigs.RAST.CDS.1705, ERR1204022.contigs.RAST.CDS.18, ERR1204022.contigs.RAST.CDS.2437, ERR1204022.contigs.RAST.CDS.1914, ERR1204022.contigs.RAST.CDS.739, ERR1204022.contigs.RAST.CDS.2286, ERR1204022.contigs.RAST.CDS.2285, ERR1204022.contigs.RAST.CDS.2431

Subsystem: CoA synthesis